Hopanoid biosynthesis in Micromonospora marina

Class: Secondary metabolite biosynthesis. Proteins placed by automatic annotation (unreviewed entries).

Other members. Genes: GA0070215_103210 (A0A1C4VJH9), GA0070215_11785 (A0A1C4ZGH8)
